Cofactor and Prosthetic Group Biosynthesis in Perlucidibaca aquatica BK296
Subsystem of EMBL GEMs Perlucidibaca aquatica BK296, a genome-scale metabolic model of Perlucidibaca aquatica BK296. It holds 120 reactions and 103 genes.
The model file names no subsystems; reactions are grouped by the subsystem or pathway that their identifiers have in BiGG, VMH, KEGG or MetaCyc, so a group may be only a fragment of its pathway.

1. 4-aminobenzoate synthase, EC 4.1.3.38
   4-amino-4-deoxychorismate → 4-Aminobenzoate + H+ + Pyruvate  (cytosol)
   Genes: WP_068860743.1 or WP_082968777.1

2. Dihydropteroate synthase, EC 2.5.1.15
   4-Aminobenzoate + 6-hydroxymethyl-dihydropterin pyrophosphate → Dihydropteroate + Diphosphate  (cytosol)
   Genes: WP_068857438.1

3. Dihydrofolate synthase, EC 6.3.2.17
   ATP + Dihydropteroate + L-Glutamate → ADP + 7,8-Dihydrofolate + H+ + Phosphate  (cytosol)
   Genes: WP_068858741.1

4. Dihydrofolate reductase, EC 1.5.1.3
   7,8-Dihydrofolate + H+ + NADPH ⇌ NADP+ + 5,6,7,8-Tetrahydrofolate  (cytosol)
   Genes: WP_068858117.1

5. 1-deoxy-D-xylulose 5-phosphate synthase, EC 2.2.1.7
   Glyceraldehyde 3-phosphate + H+ + Pyruvate → CO2 + 1-deoxy-D-xylulose 5-phosphate  (cytosol)
   Genes: WP_068857495.1

6. 1-deoxy-D-xylulose reductoisomerase, EC 1.1.1.267
   1-deoxy-D-xylulose 5-phosphate + H+ + NADPH → 2-C-methyl-D-erythritol 4-phosphate + NADP+  (cytosol)
   Genes: WP_068859798.1

7. 2-C-methyl-D-erythritol 4-phosphate cytidylyltransferase, EC 2.7.7.60
   2-C-methyl-D-erythritol 4-phosphate + CTP + H+ → 4-(cytidine 5'-diphospho)-2-C-methyl-D-erythritol + Diphosphate  (cytosol)
   Genes: WP_068860224.1

8. 4-(cytidine 5'-diphospho)-2-C-methyl-D-erythritol kinase, EC 2.7.1.148
   4-(cytidine 5'-diphospho)-2-C-methyl-D-erythritol + ATP → 2-phospho-4-(cytidine 5'-diphospho)-2-C-methyl-D-erythritol + ADP + H+  (cytosol)
   Genes: WP_068861067.1

9. 2-C-methyl-D-erythritol 2,4-cyclodiphosphate synthase, EC 4.6.1.12
   2-phospho-4-(cytidine 5'-diphospho)-2-C-methyl-D-erythritol → 2-C-methyl-D-erythritol 2,4-cyclodiphosphate + CMP  (cytosol)
   Genes: WP_068860222.1

10. 2C-methyl-D-erythritol 2,4 cyclodiphosphate dehydratase
   2-C-methyl-D-erythritol 2,4-cyclodiphosphate + NADH → 1-hydroxy-2-methyl-2-(E)-butenyl 4-diphosphate + H2O + NAD+  (cytosol)
   Genes: WP_068858246.1

11. 1-hydroxy-2-methyl-2-(E)-butenyl 4-diphosphate reductase (dmpp), EC 1.17.1.2
   H+ + 1-hydroxy-2-methyl-2-(E)-butenyl 4-diphosphate + NADH → Dimethylallyl diphosphate + H2O + NAD+  (cytosol)
   Genes: WP_068859329.1

12. Dimethylallyltranstransferase, EC 2.5.1.1
   Dimethylallyl diphosphate + Isopentenyl diphosphate → Geranyl diphosphate + Diphosphate  (cytosol)
   Genes: WP_068857494.1

13. Geranyltranstransferase, EC 2.5.1.10
   Geranyl diphosphate + Isopentenyl diphosphate → Farnesyl diphosphate + Diphosphate  (cytosol)
   Genes: WP_068857494.1

14. Heme O synthase, EC 2.5.1.-
   Farnesyl diphosphate + H2O + Protoheme → Heme O + Diphosphate  (cytosol)
   Genes: WP_082968860.1

15. Octaprenyl pyrophosphate synthase, EC 2.5.1.90
   Farnesyl diphosphate + 5 Isopentenyl diphosphate → All-trans-Octaprenyl diphosphate + 5 Diphosphate  (cytosol)
   Genes: WP_068860991.1

16. 1,4-dihydroxy-2-naphthoate octaprenyltransferase
   1,4-Dihydroxy-2-naphthoate + All-trans-Octaprenyl diphosphate → 2-Demethylmenaquinone 8 + CO2 + H+ + Diphosphate  (cytosol)

17. S-adenosylmethione:2-demethylmenaquinone methyltransferase
   2-Demethylmenaquinone 8 + S-Adenosyl-L-methionine → S-Adenosyl-L-homocysteine + H+ + Menaquinone 8  (cytosol)
   Genes: WP_068859665.1 or WP_082968619.1

18. L-aspartate oxidase
   L-Aspartate + Menaquinone 8 → H+ + Iminoaspartate + Menaquinol 8  (cytosol)
   Genes: WP_068859841.1

19. Quinolinate synthase, EC 2.5.1.72
   Dihydroxyacetone phosphate + Iminoaspartate → 2 H2O + Phosphate + Quinolinate  (cytosol)
   Genes: WP_068859084.1

20. Nicotinate-nucleotide diphosphorylase (carboxylating), EC 2.4.2.19
   2 H+ + 5-Phospho-alpha-D-ribose 1-diphosphate + Quinolinate → CO2 + Nicotinate D-ribonucleotide + Diphosphate  (cytosol)
   Genes: WP_068858157.1

21. Hydroxybenzoate octaprenyltransferase, EC 2.5.1.39
   4-Hydroxybenzoate + All-trans-Octaprenyl diphosphate → 3-Octaprenyl-4-hydroxybenzoate + Diphosphate  (cytosol)
   Genes: WP_068857797.1

22. Octaprenyl-hydroxybenzoate decarboxylase, EC 4.1.1.98
   3-Octaprenyl-4-hydroxybenzoate + H+ → 2-Octaprenylphenol + CO2  (cytosol)

23. 2-Octaprenylphenol hydroxylase
   2-Octaprenylphenol + 0.5 O2 → 2-Octaprenyl-6-hydroxyphenol  (cytosol)
   Genes: WP_068858063.1

24. Undecaprenyl diphosphate synthase, EC 2.5.1, 2.5.1.31, 2.5.1.
   Farnesyl diphosphate + 8 Isopentenyl diphosphate → 8 Diphosphate + Undecaprenyl diphosphate  (cytosol)
   Genes: WP_068859802.1

25. 1-hydroxy-2-methyl-2-(E)-butenyl 4-diphosphate reductase (ipdp), EC 1.17.1.2
   H+ + 1-hydroxy-2-methyl-2-(E)-butenyl 4-diphosphate + NADH → H2O + Isopentenyl diphosphate + NAD+  (cytosol)
   Genes: WP_068859329.1 or WP_068861024.1

26. Pyridoxine 5'-phosphate synthase
   1-deoxy-D-xylulose 5-phosphate + NAD+ + O-Phospho-4-hydroxy-L-threonine → CO2 + H+ + 2 H2O + NADH + Pyridoxine 5'-phosphate + Phosphate  (cytosol)
   Genes: WP_068857978.1 and WP_068859829.1

27. Pyridoxine 5'-phosphate oxidase, EC 1.4.3.5
   O2 + Pyridoxine 5'-phosphate → Hydrogen peroxide + Pyridoxal 5'-phosphate  (cytosol)
   Genes: WP_068860320.1

28. Alanine transaminase
   L-Alanine + Pyridoxal 5'-phosphate → Pyridoxamine 5'-phosphate + Pyruvate  (cytosol)

29. Pyridoxamine 5'-phosphate oxidase, EC 1.4.3.5
   H2O + O2 + Pyridoxamine 5'-phosphate → Hydrogen peroxide + Ammonium + Pyridoxal 5'-phosphate  (cytosol)
   Genes: WP_068860320.1

30. Thiazole phosphate synthesis
   ATP + L-Cysteine + 1-deoxy-D-xylulose 5-phosphate + L-Tyrosine → 4-Methyl-5-(2-phosphoethyl)-thiazole + L-Alanine + AMP + CO2 + H+ + H2O + Diphosphate + 4-Hydroxy-benzyl alcohol  (cytosol)
   Genes: WP_068857504.1 or WP_068861033.1

31. Thiamine-phosphate diphosphorylase, EC 2.5.1.3
   2-Methyl-4-amino-5-hydroxymethylpyrimidine diphosphate + 4-Methyl-5-(2-phosphoethyl)-thiazole + H+ → Diphosphate + Thiamin monophosphate  (cytosol)
   Genes: WP_068857411.1

32. Thiamine-phosphate kinase, EC 2.7.4.16
   ATP + Thiamin monophosphate → ADP + Thiamine diphosphate  (cytosol)
   Genes: WP_068857504.1

33. Thiazole phosphate synthesis
   ATP + Dehydroglycine + 1-deoxy-D-xylulose 5-phosphate + H+ + IscS with bound sulfur + NADPH → 4-Methyl-5-(2-phosphoethyl)-thiazole + AMP + CO2 + 2 H2O + IscS sulfur acceptor protein + NADP+ + Diphosphate  (cytosol)

34. ISC Cysteine desulfuration
   L-Cysteine + IscS sulfur acceptor protein → L-Alanine + IscS with bound sulfur  (cytosol)
   Genes: WP_068858239.1

35. ISC [2Fe-2S] regeneration
   [2Fe-1S] desulfurated iron-sulfur cluster + IscS with bound sulfur + IscU scaffold protein → 4 H+ + IscS sulfur acceptor protein + IscU with bound [2Fe-2S] cluster  (cytosol)
   Genes: WP_068858239.1 and WP_068858240.1

36. ISC [2Fe-2S] Synthesis II
   FADH2 + 2 Fe2+ + 2 IscS with bound sulfur + IscU with bound [2Fe-2S] cluster → FAD + 6 H+ + 2 IscS sulfur acceptor protein + IscU with two bound [2Fe-2S] clusters  (cytosol)
   Genes: WP_068857555.1 and WP_068858239.1 and WP_068858240.1

37. ISC [4Fe-4S] Reduction
   FADH2 + 2 H+ + IscU with two bound [2Fe-2S] clusters → FAD + IscU with bound [4Fe-4S] cluster  (cytosol)
   Genes: WP_068858240.1

38. ISC [4Fe-4S] Transfer
   4 H+ + IscU with bound [4Fe-4S] cluster → [4Fe-4S] iron-sulfur cluster + IscU scaffold protein  (cytosol)
   Genes: WP_068858240.1 and WP_068858241.1

39. Lipoate synthase
   [4Fe-4S] iron-sulfur cluster + 2 S-Adenosyl-L-methionine + H+ + NAD+ + Octanoate (protein bound) → [2Fe-2S] iron-sulfur cluster + 2 5'-Deoxyadenosine + 2 Fe2+ + Lipoate (protein bound) + 2 L-Methionine + NADH  (cytosol)
   Genes: WP_082968816.1

40. Biotin synthase
   [2Fe-2S] iron-sulfur cluster + S-Adenosyl-L-methionine + Dethiobiotin → [2Fe-1S] desulfurated iron-sulfur cluster + Biotin + 5'-Deoxyadenosine + H+ + L-Methionine  (cytosol)
   Genes: WP_082968846.1

41. Biotin synthase, EC 2.8.1.6
   Dethiobiotin + 2 Sulfur ⇌ Biotin + Hydrogen sulfide  (cytosol)

42. 5'-deoxyadenosine nuclosidase
   5'-Deoxyadenosine + H2O → 5'-deoxyribose + Adenine  (cytosol)
   Genes: WP_068860889.1

43. Ferrochelatase, EC 4.99.1.1
   Fe2+ + Protoporphyrin → 2 H+ + Protoheme  (cytosol)
   Genes: WP_068858484.1

44. Sirohydrochlorin ferrochelatase, EC 4.99.1.4
   Fe2+ + Sirohydrochlorin → 3 H+ + Siroheme  (cytosol)
   Genes: WP_068859301.1

45. ISC [2Fe-2S] Transfer
   4 H+ + IscU with bound [2Fe-2S] cluster → [2Fe-2S] iron-sulfur cluster + IscU scaffold protein  (cytosol)
   Genes: WP_068858240.1 and WP_068858241.1

46. MoaD sulfuration (nadh, assumed)
   IscS with bound sulfur + MoaD Protein with bound AMP + NADH → AMP + IscS sulfur acceptor protein + MoaD Protein with thiocarboxylate + NAD+  (cytosol)
   Genes: WP_068858239.1 and WP_068859683.1

47. Molybdopterin synthase
   Cyclic pyranopterin monophosphate + Cu2+ + 2 MoaD Protein with thiocarboxylate → 5 H+ + 2 MoaD Protein with carboxylate + Molybdopterin  (cytosol)
   Genes: WP_068859683.1 and WP_082968756.1

48. Molybdopterin synthase sulfurylase
   ATP + H+ + MoaD Protein with carboxylate → MoaD Protein with bound AMP + Diphosphate  (cytosol)
   Genes: WP_068860131.1 or WP_068861071.1

49. Molybdopterin adenylyltransferase, EC 2.7.7.75
   ATP + H+ + Molybdopterin → Adenylated molybdopterin + Diphosphate  (cytosol)
   Genes: WP_068860244.1

50. Bis-molybdenum cofactor synthase
   Molybdenum cofactor + Adenylated molybdopterin → AMP + Bis-molybdenum cofactor + Cu2+  (cytosol)
   Genes: WP_082968844.1

51. Bis-molybdopterin guanine dinucleotide synthase (single GDP)
   Bis-molybdenum cofactor + GTP + H+ → Bis-molybdopterin mono-guanine dinucleotide + Diphosphate  (cytosol)
   Genes: WP_068858486.1

52. Bis-molybdopterin guanine dinucleotide synthase
   Bis-molybdopterin mono-guanine dinucleotide + GTP + H+ → Bis-molybdopterin guanine dinucleotide + Diphosphate  (cytosol)
   Genes: WP_068858486.1

53. Molybdenum cofactor synthase
   2 H+ + Molybdate + Adenylated molybdopterin → AMP + Cu2+ + H2O + Molybdenum cofactor  (cytosol)
   Genes: WP_082968844.1

54. S-adenosylmethione:2-demthylmenaquinole methyltransferase (menaquinone 8), EC 2.1.1.163
   2-Demethylmenaquinol 8 + S-Adenosyl-L-methionine → S-Adenosyl-L-homocysteine + H+ + Menaquinol 8  (cytosol)
   Genes: WP_082968619.1

55. 4-amino-2-methyl-5-phosphomethylpyrimidine synthetase
   5-amino-1-(5-phospho-D-ribosyl)imidazole + H2O + NAD+ → 4-Amino-2-methyl-5-phosphomethylpyrimidine + 2 Formate + 3 H+ + NADH  (cytosol)
   Genes: WP_068858024.1

56. Phosphomethylpyrimidine kinase, EC 2.7.4.7
   4-Amino-2-methyl-5-phosphomethylpyrimidine + ATP → 2-Methyl-4-amino-5-hydroxymethylpyrimidine diphosphate + ADP  (cytosol)
   Genes: WP_068857410.1 or WP_068857411.1

57. Aspartate 1-decarboxylase, EC 4.1.1.15
   L-Aspartate + H+ → Beta-Alanine + CO2  (cytosol)
   Genes: WP_068857425.1

58. Pantothenate synthase, EC 6.3.2.1
   Beta-Alanine + ATP + (R)-Pantoate → AMP + H+ + (R)-Pantothenate + Diphosphate  (cytosol)
   Genes: WP_068857424.1

59. Pantothenate kinase, EC 2.7.1.33
   ATP + (R)-Pantothenate → D-4'-Phosphopantothenate + ADP + H+  (cytosol)
   Genes: WP_082968865.1

60. L-aspartate oxidase
   L-Aspartate + Ubiquinone-8 → H+ + Iminoaspartate + Ubiquinol-8  (cytosol)
   Genes: WP_068859841.1

61. L-aspartate oxidase, EC 1.5.99
   L-Aspartate + Fumarate → H+ + Iminoaspartate + Succinate  (cytosol)
   Genes: WP_068859841.1

62. L-aspartate oxidase, EC 1.4.3.16
   L-Aspartate + O2 → H+ + Hydrogen peroxide + Iminoaspartate  (cytosol)
   Genes: WP_068859841.1

63. Biotin synthase (ala-L producing)
   L-Cysteine + Dethiobiotin → L-Alanine + Biotin + 2 H+  (cytosol)
   Genes: WP_082968846.1

64. Biotin synthase, EC 2.8.1.6
   S-Adenosyl-L-methionine + Dethiobiotin + Sulfur → Biotin + 5'-Deoxyadenosine + H+ + L-Methionine  (cytosol)
   Genes: WP_082968846.1

65. Chorismate pyruvate lyase, EC 4.1.3.40
   Chorismate → 4-Hydroxybenzoate + Pyruvate  (cytosol)
   Genes: WP_068857798.1

66. Cyclic pyranopterin monophosphate synthase, EC 4.1.99.18
   GTP + H2O → Cyclic pyranopterin monophosphate + Diphosphate  (cytosol)

67. 3,4-Dihydroxy-2-butanone-4-phosphate synthase, EC 4.1.99.12
   D-Ribulose 5-phosphate → 3,4-dihydroxy-2-butanone 4-phosphate + Formate + H+  (cytosol)
   Genes: WP_068857507.1

68. Riboflavin synthase, EC 2.5.1.78
   4-(1-D-Ribitylamino)-5-aminouracil + 3,4-dihydroxy-2-butanone 4-phosphate → 6,7-Dimethyl-8-(1-D-ribityl)lumazine + 2 H2O + Phosphate  (cytosol)
   Genes: WP_068857506.1

69. Riboflavin synthase, EC 2.5.1.9
   2 6,7-Dimethyl-8-(1-D-ribityl)lumazine → 4-(1-D-Ribitylamino)-5-aminouracil + Riboflavin  (cytosol)
   Genes: WP_068857509.1

70. Riboflavin kinase, EC 2.7.1.26
   ATP + Riboflavin → ADP + FMN + H+  (cytosol)
   Genes: WP_068861016.1

71. FMN adenylyltransferase, EC 2.7.7.2
   ATP + FMN + H+ → FAD + Diphosphate  (cytosol)
   Genes: WP_068861016.1

72. FMN reductase, EC 1.5.1.42
   FMN + H+ + NADH → Reduced FMN + NAD+  (cytosol)
   Genes: WP_068860265.1

73. Erythrose 4-phosphate dehydrogenase, EC 1.2.1.72
   D-Erythrose 4-phosphate + H2O + NAD+ ⇌ 4-Phospho-D-erythronate + 2 H+ + NADH  (cytosol)
   Genes: WP_068858148.1

74. Erythronate 4-phosphate (4per) dehydrogenase, EC 1.1.1.290
   4-Phospho-D-erythronate + NAD+ ⇌ H+ + NADH + 2-Oxo-3-hydroxy-4-phosphobutanoate  (cytosol)
   Genes: WP_082968781.1

75. O-Phospho-4-hydroxy-L-threonine:2-oxoglutarate aminotransferase, EC 2.6.1.52
   L-Glutamate + 2-Oxo-3-hydroxy-4-phosphobutanoate ⇌ 2-Oxoglutarate + O-Phospho-4-hydroxy-L-threonine  (cytosol)
   Genes: WP_068859340.1

76. Gamma-glutamylcysteine synthetase, EC 6.3.2.2
   ATP + L-Cysteine + L-Glutamate → ADP + Gamma-L-Glutamyl-L-cysteine + H+ + Phosphate  (cytosol)
   Genes: WP_094078659.1

77. Glutathione synthetase, EC 6.3.2.3
   ATP + Gamma-L-Glutamyl-L-cysteine + Glycine → ADP + Reduced glutathione + H+ + Phosphate  (cytosol)
   Genes: WP_068857830.1

78. Formaldehyde glutathione ligase (spontaneous), EC 4.4.1.22
   Formaldehyde + Reduced glutathione ⇌ Hydroxymethylglutathione  (cytosol)
   Genes: none (spontaneous)

79. Formaldehyde dehydrogenase, EC 1.1.1, 1.1.1.284
   Hydroxymethylglutathione + NAD+ ⇌ S-Formylglutathione + H+ + NADH  (cytosol)
   Genes: WP_068860071.1

80. S-Formylglutathione hydralase, EC 3.1.2.12
   S-Formylglutathione + H2O → Formate + Reduced glutathione + H+  (cytosol)
   Genes: WP_094078705.1

81. Glutathione oxidoreductase, EC 1.8.1.7
   Oxidized glutathione + H+ + NADPH ⇌ 2 Reduced glutathione + NADP+  (cytosol)

82. GTP cyclohydrolase I, EC 3.5.4.16
   GTP + H2O → 2-Amino-4-hydroxy-6-(erythro-1,2,3-trihydroxypropyl)dihydropteridine triphosphate + Formate + H+  (cytosol)
   Genes: WP_094078681.1

83. Dihydroneopterin triphosphate pyrophosphatase, EC 3.6.1.67
   2-Amino-4-hydroxy-6-(erythro-1,2,3-trihydroxypropyl)dihydropteridine triphosphate + H2O → Dihydroneopterin monophosphate + H+ + Diphosphate  (cytosol)
   Genes: WP_068857617.1 or WP_068858208.1 or WP_068858390.1 or WP_082968841.1

84. Dihydroneopterin monophosphate dephosphorylase, EC 3.6.1.-
   Dihydroneopterin monophosphate + H2O → Dihydroneopterin + Phosphate  (cytosol)
   Genes: WP_068857617.1 or WP_068858390.1 or WP_082968841.1

85. Dihydroneopterin aldolase reversible, EC 4.1.2.25
   Dihydroneopterin ⇌ 6-hydroxymethyl dihydropterin + Glycolaldehyde  (cytosol)
   Genes: WP_068857972.1

86. 6-hydroxymethyl-dihydropterin pyrophosphokinase, EC 2.7.6.3
   6-hydroxymethyl dihydropterin + ATP → 6-hydroxymethyl-dihydropterin pyrophosphate + AMP + H+  (cytosol)
   Genes: WP_094078657.1

87. GTP cyclohydrolase II (25drapp), EC 3.5.4.25
   GTP + 3 H2O → 2,5-Diamino-6-(ribosylamino)-4-(3H)-pyrimidinone 5'-phosphate + Formate + 2 H+ + Diphosphate  (cytosol)
   Genes: WP_068858099.1

88. Diaminohydroxyphosphoribosylaminopryrimidine deaminase (25drapp), EC 3.5.4.26
   2,5-Diamino-6-(ribosylamino)-4-(3H)-pyrimidinone 5'-phosphate + H+ + H2O → 5-Amino-6-(5'-phosphoribosylamino)uracil + Ammonium  (cytosol)
   Genes: WP_082968566.1

89. 5-amino-6-(5-phosphoribosylamino)uracil reductase, EC 1.1.1.193
   5-Amino-6-(5'-phosphoribosylamino)uracil + H+ + NADPH → 5-Amino-6-(5'-phosphoribitylamino)uracil + NADP+  (cytosol)
   Genes: WP_082968566.1

90. Pyrimidine phosphatase, EC 3.1.3.-
   5-Amino-6-(5'-phosphoribitylamino)uracil + H2O → 4-(1-D-Ribitylamino)-5-aminouracil + Phosphate  (cytosol)

91. GTP diphosphokinase, EC 2.7.6.5
   ATP + GTP → AMP + Guanosine 3'-diphosphate 5'-triphosphate + H+  (cytosol)
   Genes: WP_068860248.1

92. Guanosine-5'-triphosphate,3'-diphosphate diphosphatase, EC 3.6.1.40
   Guanosine 3'-diphosphate 5'-triphosphate + H2O → H+ + Phosphate + Guanosine 3',5'-bis(diphosphate)  (cytosol)
   Genes: WP_068857569.1

93. Guanosine-3',5'-bis(diphosphate) 3'-diphosphatase, EC 3.1.7.2
   H2O + Guanosine 3',5'-bis(diphosphate) → GDP + Diphosphate  (cytosol)
   Genes: WP_068857808.1

94. Hydroxymethylpyrimidine kinase (ATP), EC 2.7.1.49
   4-Amino-5-hydroxymethyl-2-methylpyrimidine + ATP → 4-Amino-2-methyl-5-phosphomethylpyrimidine + ADP + H+  (cytosol)
   Genes: WP_068857410.1 or WP_068857411.1

95. Lipoyl(octanoyl) transferase
   H+ + Octanoyl-ACP (n-C8:0ACP) → Acyl carrier protein + Octanoate (protein bound)  (cytosol)
   Genes: WP_068860501.1

96. 3-methyl-2-oxobutanoate hydroxymethyltransferase, EC 2.1.2.11
   3-Methyl-2-oxobutanoate + H2O + 5,10-Methylenetetrahydrofolate → 2-Dehydropantoate + 5,6,7,8-Tetrahydrofolate  (cytosol)
   Genes: WP_068857423.1

97. 2-dehydropantoate 2-reductase, EC 1.1.1.169
   2-Dehydropantoate + H+ + NADPH → NADP+ + (R)-Pantoate  (cytosol)
   Genes: WP_068858915.1

98. NAD diphosphatase, EC 3.6.1.9
   H2O + NAD+ → AMP + 2 H+ + NMN  (cytosol)
   Genes: WP_068859367.1 or WP_082968735.1

99. Nicotinamide-nucleotide adenylyltransferase, EC 2.7.7.18
   ATP + H+ + NMN → NAD+ + Diphosphate  (cytosol)
   Genes: WP_068860473.1

100. NAD kinase, EC 2.7.1.23
   ATP + NAD+ → ADP + H+ + NADP+  (cytosol)
   Genes: WP_068859430.1

101. NAD synthase (nh3), EC 6.3.1.5
   ATP + Deamino-NAD+ + Ammonium → AMP + H+ + NAD+ + Diphosphate  (cytosol)
   Genes: WP_068861037.1

102. Naphthoate synthase, EC 4.1.3.36
   O-Succinylbenzoyl-CoA → CoA + 1,4-Dihydroxy-2-naphthoate  (cytosol)
   Genes: WP_082968818.1

103. Phosphopantothenoylcysteine decarboxylase, EC 4.1.1.36
   N-((R)-4-Phosphopantothenoyl)-L-cysteine + H+ → CO2 + Pantetheine 4'-phosphate  (cytosol)
   Genes: WP_068857908.1

104. Pantetheine-phosphate adenylyltransferase, EC 2.7.7.3
   ATP + H+ + Pantetheine 4'-phosphate → Dephospho-CoA + Diphosphate  (cytosol)
   Genes: WP_068857875.1

105. Dephospho-CoA kinase, EC 2.7.1.24
   ATP + Dephospho-CoA → ADP + CoA + H+  (cytosol)
   Genes: WP_068858210.1

106. Pyridoxal kinase, EC 2.7.1.35
   ATP + Pyridoxal → ADP + H+ + Pyridoxal 5'-phosphate  (cytosol)

107. Ribosylnicotinamide kinase, EC 2.7.1.22
   ATP + N Ribosylnicotinamide C11H15N2O5 → ADP + H+ + NMN  (cytosol)
   Genes: WP_082968605.1

108. Tyrosine lyase, EC 4.1.99.19
   S-Adenosyl-L-methionine + NADPH + L-Tyrosine → P-Cresol + 5'-Deoxyadenosine + Dehydroglycine + H+ + L-Methionine + NADP+  (cytosol)
   Genes: WP_068857857.1

109. Coproporphyrinogen oxidase (O2 required), EC 1.3.3.3
   Coproporphyrinogen III + 2 H+ + O2 → 2 CO2 + 2 H2O + Protoporphyrinogen IX  (cytosol)
   Genes: WP_068857685.1

110. Protoporphyrinogen oxidase (aerobic), EC 1.3.3.4
   1.5 O2 + Protoporphyrinogen IX → 3 H2O + Protoporphyrin  (cytosol)
   Genes: WP_068857409.1 or WP_068860701.1

111. Oxygen Independent coproporphyrinogen-III oxidase, EC 1.3.99.22
   2 S-Adenosyl-L-methionine + Coproporphyrinogen III → 2 CO2 + 2 5'-Deoxyadenosine + 2 L-Methionine + Protoporphyrinogen IX  (cytosol)
   Genes: WP_068857845.1

112. Glutamate-1-semialdehyde aminotransferase, EC 5.4.3.8
   L-Glutamate 1-semialdehyde ⇌ 5-Amino-4-oxopentanoate  (cytosol)
   Genes: WP_068857412.1

113. Porphobilinogen synthase, EC 4.2.1.24
   2 5-Amino-4-oxopentanoate → H+ + 2 H2O + Porphobilinogen  (cytosol)
   Genes: WP_068857568.1

114. Hydroxymethylbilane synthase, EC 4.3.1.8
   H2O + 4 Porphobilinogen → Hydroxymethylbilane + 4 Ammonium  (cytosol)
   Genes: WP_068857629.1

115. Uroporphyrinogen-III synthase, EC 4.2.1.75
   Hydroxymethylbilane → H2O + Uroporphyrinogen III  (cytosol)
   Genes: WP_082968578.1

116. Uroporphyrinogen methyltransferase, EC 2.1.1.107
   2 S-Adenosyl-L-methionine + Uroporphyrinogen III → 2 S-Adenosyl-L-homocysteine + Dihydrosirohydrochlorin + H+  (cytosol)
   Genes: WP_068857627.1 or WP_068859301.1

117. Sirohydrochlorin dehydrogenase (NAD), EC 1.3.1.76
   Dihydrosirohydrochlorin + NAD+ → H+ + NADH + Sirohydrochlorin  (cytosol)
   Genes: WP_068859301.1

118. Uroporphyrinogen decarboxylase (uroporphyrinogen III), EC 4.1.1.37
   4 H+ + Uroporphyrinogen III → 4 CO2 + Coproporphyrinogen III  (cytosol)
   Genes: WP_068860545.1

119. Glutamyl-tRNA reductase, EC 1.2.1.70
   L-Glutamyl-tRNA(Glu) + H+ + NADPH → L-Glutamate 1-semialdehyde + NADP+ + TRNA (Glu)  (cytosol)
   Genes: WP_068860942.1

120. Glutamyl-tRNA synthetase, EC 6.1.1.24
   ATP + L-Glutamate + TRNA (Glu) → AMP + L-Glutamyl-tRNA(Glu) + Diphosphate  (cytosol)
   Genes: WP_068857418.1 or WP_068858761.1